EMBL GEMs Lampropedia cohaerens CT6: Tyrosine, Tryptophan, and Phenylalanine Metabolism
Organism: Lampropedia cohaerens CT6
19 reactions and 25 genes.
The model file names no subsystems; reactions are grouped by the subsystem or pathway that their identifiers have in BiGG, VMH, KEGG or MetaCyc, so a group may be only a fragment of its pathway.

- D-Erythrose 4-phosphate + H2O + Phosphoenolpyruvate => 2-Dehydro-3-deoxy-D-arabino-heptonate 7-phosphate + Phosphate in the cytosol. 3-deoxy-D-arabino-heptulosonate 7-phosphate synthetase (EC 2.5.1.54), encoded by WP_046741036.1 or WP_084824773.1.
- 2-Dehydro-3-deoxy-D-arabino-heptonate 7-phosphate => 3-Dehydroquinate + Phosphate in the cytosol. 3-dehydroquinate synthase (EC 4.2.3.4), encoded by WP_046741086.1.
- 3-Dehydroquinate => 3-Dehydroshikimate + H2O in the cytosol. 3-dehydroquinate dehydratase, irreversible (EC 4.2.1.10), encoded by WP_046741720.1 or WP_046742745.1.
- 3-Dehydroshikimate + H+ + NADPH <=> NADP+ + Shikimate in the cytosol. Shikimate dehydrogenase (EC 1.1.1.282), encoded by WP_046741947.1.
- ATP + Shikimate => ADP + H+ + Shikimate 5-phosphate in the cytosol. Shikimate kinase (EC 2.7.1.71), encoded by WP_046741140.1.
- Phosphoenolpyruvate + Shikimate 5-phosphate <=> 5-O-(1-Carboxyvinyl)-3-phosphoshikimate + Phosphate in the cytosol. 3-phosphoshikimate 1-carboxyvinyltransferase (EC 2.5.1.19), encoded by WP_046741637.1 or WP_046741769.1.
- 5-O-(1-Carboxyvinyl)-3-phosphoshikimate => Chorismate + Phosphate in the cytosol. Chorismate synthase (EC 4.2.3.5), encoded by WP_046741345.1.
- Chorismate + L-Glutamine => Anthranilate + L-Glutamate + H+ + Pyruvate in the cytosol. Anthranilate synthase (EC 4.1.3.27), encoded by WP_046741906.1 and WP_046741909.1.
- Anthranilate + 5-Phospho-alpha-D-ribose 1-diphosphate => Diphosphate + N-(5-Phospho-D-ribosyl)anthranilate in the cytosol. Anthranilate phosphoribosyltransferase (EC 2.4.2.18), encoded by WP_046740504.1.
- N-(5-Phospho-D-ribosyl)anthranilate => 1-(2-Carboxyphenylamino)-1-deoxy-D-ribulose 5-phosphate in the cytosol. Phosphoribosylanthranilate isomerase (irreversible) (EC 5.3.1.24), encoded by WP_046742360.1.
- 1-(2-Carboxyphenylamino)-1-deoxy-D-ribulose 5-phosphate + H+ => C'-(3-Indolyl)-glycerol 3-phosphate + CO2 + H2O in the cytosol. Indole-3-glycerol-phosphate synthase (EC 4.1.1.48), encoded by WP_046742208.1.
- C'-(3-Indolyl)-glycerol 3-phosphate + L-Serine => Glyceraldehyde 3-phosphate + H2O + L-Tryptophan in the cytosol. Tryptophan synthase (indoleglycerol phosphate) (EC 4.2.1.20), encoded by WP_046742358.1 and WP_046742359.1.
- C'-(3-Indolyl)-glycerol 3-phosphate => Glyceraldehyde 3-phosphate + Indole in the cytosol. Tryptophan synthase (indoleglycerol phosphate) (EC 4.2.1.20), encoded by WP_046742358.1.
- Indole + L-Serine => H2O + L-Tryptophan in the cytosol. Tryptophan synthase (indole) (EC 4.2.1.20), encoded by WP_046742359.1.
- 2-Oxoglutarate + L-Phenylalanine <=> L-Glutamate + Phenylpyruvate in the cytosol. Phenylalanine transaminase (EC 2.6.1.9), encoded by WP_046740862.1 or WP_046740896.1 or WP_046741106.1 or WP_046741344.1 or WP_046741492.1 or WP_046741952.1 or WP_046742762.1.
- 2-Oxoglutarate + L-Tyrosine <=> 3-(4-Hydroxyphenyl)pyruvate + L-Glutamate in the cytosol. Tyrosine transaminase (EC 2.6.1.1, 2.6.1.5, 2.6.1.57), encoded by WP_046740862.1 or WP_046740896.1 or WP_046741106.1 or WP_046741344.1 or WP_046741492.1.
- Chorismate => Prephenate in the cytosol. Chorismate mutase (EC 5.4.99.5), encoded by WP_046741636.1.
- NAD+ + Prephenate => 3-(4-Hydroxyphenyl)pyruvate + CO2 + NADH in the cytosol. Prephenate dehydrogenase (EC 1.3.1.12), encoded by WP_046741769.1.
- H+ + Prephenate => CO2 + H2O + Phenylpyruvate in the cytosol. Prephenate dehydratase (EC 4.2.1.91), encoded by WP_046741636.1.